# Sulfur metabolism - Thermaerobacillus caldiproteolyticus
KEGG pathway acai00920
Organism: Thermaerobacillus caldiproteolyticus (Prokaryotes > Bacteria > Bacilli > Thermaerobacillus)
The steps and any description are KEGG's general ones. This genome's genes are matched to them by orthology.
Class: Metabolism > Energy metabolism

Cysteine biosynthesis, serine => cysteine (module M00021, complete in this genome):
1. L-Serine => O-Acetyl-L-serine. L-Serine + Acetyl-CoA <=> O-Acetyl-L-serine + CoA (R00586, EC 2.3.1.30). Catalysed by serine O-acetyltransferase: cysE (ISX45_16210).
2. O-Acetyl-L-serine + Hydrogen sulfide => L-Cysteine. O-Acetyl-L-serine + Hydrogen sulfide <=> L-Cysteine + Acetate (R00897, EC 2.5.1.47). Catalysed by cysteine synthase: cysK (ISX45_07495), cysK (ISX45_16040).

Assimilatory sulfate reduction, sulfate => H2S (module M00176, partly present):
1. Sulfate <=> Adenylyl sulfate. ATP + Sulfate <=> Diphosphate + Adenylyl sulfate (R00529, EC 2.7.7.4). Catalysed by sulfate adenylyltransferase: sat (ISX45_18085).
2. Adenylyl sulfate => 3'-Phosphoadenylyl sulfate. ATP + Adenylyl sulfate <=> ADP + 3'-Phosphoadenylyl sulfate (R00509, EC 2.7.1.25). Catalysed by adenylylsulfate kinase: cysC (ISX45_18080).
3. 3'-Phosphoadenylyl sulfate => Sulfite. Thioredoxin + 3'-Phosphoadenylyl sulfate <=> Thioredoxin disulfide + Sulfite + Adenosine 3',5'-bisphosphate (R02021, EC 1.8.4.8). Catalysed by phosphoadenosine phosphosulfate reductase: ISX45_18095.
4. Sulfite <=> Hydrogen sulfide. Reaction R00858 or R00859. No gene is listed for this step.

Further reactions:
- Thiosulfate => Tetrathionate. 2 Thiosulfate + Decylubiquinone <=> Tetrathionate + Decylubiquinol (R07177, EC 1.8.5.2). Catalysed by thiosulfate dehydrogenase (quinone) large subunit: ISX45_08550.
- 3'-Phosphoadenylyl sulfate => Adenylyl sulfate. 3'-Phosphoadenylyl sulfate + H2O <=> Adenylyl sulfate + Orthophosphate (R00508, EC 3.1.3.7). Catalysed by bifunctional oligoribonuclease and PAP phosphatase NrnA: ISX45_12030.
- O-Succinyl-L-homoserine + Hydrogen sulfide => Succinate + L-Homocysteine. O-Succinyl-L-homoserine + Hydrogen sulfide <=> L-Homocysteine + Succinate (R01288, EC 2.5.1.48). Catalysed by cystathionine gamma-synthase: ISX45_01830.
- L-Homocysteine => Hydrogen sulfide. L-Homocysteine + H2O <=> Hydrogen sulfide + Ammonia + 2-Oxobutanoate (R01283, EC 4.4.1.2). Catalysed by cystathionine gamma-lyase / homocysteine desulfhydrase: ISX45_10945.
- Thiosulfate => Sulfite. Thiosulfate + Cyanide ion <=> Sulfite + Thiocyanate (R01931, EC 2.8.1.1). Catalysed by thiosulfate/3-mercaptopyruvate sulfurtransferase: ISX45_07360.
- L-Homoserine => O-Succinyl-L-homoserine. Succinyl-CoA + L-Homoserine <=> CoA + O-Succinyl-L-homoserine (R01777, EC 2.3.1.46). Catalysed by homoserine O-acetyltransferase/O-succinyltransferase: ISX45_04695; homoserine O-succinyltransferase/O-acetyltransferase: metA (ISX45_05700).
- Taurine => Sulfite. Taurine + 2-Oxoglutarate + Oxygen <=> Sulfite + Aminoacetaldehyde + Succinate + CO2 (R05320, EC 1.14.11.17). Catalysed by taurine dioxygenase: ISX45_04745.
- Alkanesulfonate => Sulfite. Alkanesulfonate + Reduced FMN + Oxygen <=> Aldehyde + FMN + Sulfite + H2O (R07210, EC 1.14.14.5). Catalysed by FMN reductase: ssuE (ISX45_11680), ssuE (ISX45_16965); alkanesulfonate monooxygenase: ssuD (ISX45_11675).
- Dimethyl sulfone => Methanesulfonic acid. Dimethyl sulfone + 2 Reduced FMN + 2 Oxygen <=> Methanesulfonic acid + Formaldehyde + 2 FMN + 2 H2O (R10203, EC 1.14.14.35). Catalysed by dimethylsulfone monooxygenase: ISX45_15295, sfnG (ISX45_16970).
- Methanesulfonic acid => Sulfite. Methanesulfonic acid + Reduced FMN + Oxygen <=> FMN + Sulfite + H2O + Formaldehyde (R10206, EC 1.14.14.34, 1.14.14.5). Catalysed by FMN reductase: ssuE; alkanesulfonate monooxygenase: ssuD.

Other genes on the map:
- ISX45_04735: aliphatic sulfonate ABC transporter substrate-binding protein [K15551]
- ISX45_04730: ABC transporter permease subunit [K15552]
- ISX45_04740: ABC transporter ATP-binding protein [K10831; EC 7.6.2.7]
- ISX45_11690: aliphatic sulfonate ABC transporter substrate-binding protein [K15553]
- ISX45_16990: aliphatic sulfonate ABC transporter substrate-binding protein [K15553]
- ISX45_11685: ABC transporter permease [K15554]
- ISX45_16995: ABC transporter permease [K15554]
- ISX45_11695: ABC transporter ATP-binding protein [K15555; EC 7.6.2.14]
- ISX45_16985: ABC transporter ATP-binding protein [K15555; EC 7.6.2.14]

Modules complete in this genome:
- Cysteine biosynthesis, serine => cysteine (M00021)
